Pathway: Mannose type O-glycan biosynthesis - Culex pipiens pallens (northern house mosquito)
KEGG pathway cpii00515
Organism: Culex pipiens pallens (northern house mosquito) (Eukaryotes > Animals > Insects > Diptera)
Derived from the reference map by orthology, which does not show that the pathway is active here.
Class: Metabolism > Glycan biosynthesis and metabolism

[Reactions]
  Dolichyl phosphate D-mannose + [Protein]-L-serine => (Man)1 (Ser/Thr)1. Dolichyl phosphate D-mannose + [Protein]-L-serine <=> Dolichyl phosphate + G13027 (R07620, EC 2.4.1.109). Catalysed by dolichyl-phosphate-mannose-protein mannosyltransferase: rt (120415431).
  (GalNAc)1 (GlcNAc)1 (Man)1 (Rib-ol)2 (Xyl)1 (P)3 (Ser/Thr)1 => (GalNAc)1 (GlcA)1 (GlcNAc)1 (Man)1 (Rib-ol)2 (Xyl)1 (P)3 (Ser/Thr)1. G13095 + UDP-D-glucuronate <=> G13096 + UDP (R12296, EC 2.4.1.-). Catalysed by beta-1,4-glucuronyltransferase 1: 120432001, 120414232.
